Other Amino Acid Metabolism in Rhodococcus pyridinivorans SB3094
Subsystem of EMBL GEMs Rhodococcus pyridinivorans SB3094, a genome-scale metabolic model of Rhodococcus pyridinivorans SB3094. It holds 5 reactions and 7 genes.
The model file names no subsystems; reactions are grouped by the subsystem or pathway that their identifiers have in BiGG, VMH, KEGG or MetaCyc, so a group may be only a fragment of its pathway.

1. Amidase (AMID4), EC 3.5.1.4
   H2O + Acetamide => Acetate + Ammonium  (cytosol)
   Genes: Y013_RS06195 [WP_024101351_1]

2. Choline dehydrogenase (CHOLD), EC 1.1.1.1
   Choline + Nicotinamide adenine dinucleotide => Betaine aldehyde + H+ + Nicotinamide adenine dinucleotide - reduced  (cytosol)
   Genes: mftG [WP_024101642_1] or Y013_RS12560 [WP_024102260_1] or Y013_RS21910 [WP_024103396_1]

3. D amino acid oxidase (DALAOX), EC 1.4.3.3
   D-Alanine + H2O + O2 => Hydrogen peroxide + Ammonium + Pyruvate  (cytosol)
   Genes: Y013_RS09425 [WP_024101764_1]

4. G glutamyltransferase (GTMLT), EC 2.3.2.2
   L-Alanine + Reduced glutathione => Cys-Gly + 5 L Glutamyl L alanine  (cytosol)
   Genes: ggt [WP_024101653_1] and Y013_RS17535 [WP_024102764_1]

5. NH4OH dissociation (NH4OHDs)
   H+ + Ammonium hydroxide <=> H2O + Ammonium  (cytosol)